RNA biosynthesis > transcriptional regulation > C2C2 transcription factor superfamily
Anthoceros agrestis, MapMan bin assignment (PLAZA 5.0)

Identifier: 15.5.1
Parent bin: RNA biosynthesis > transcriptional regulation
Child terms with annotated genes: RNA biosynthesis > transcriptional regulation > C2C2 transcription factor superfamily > transcription factor (BBX-DBB) (3); RNA biosynthesis > transcriptional regulation > C2C2 transcription factor superfamily > transcription factor (BBX-CO) (3); RNA biosynthesis > transcriptional regulation > C2C2 transcription factor superfamily > GATA trancription factor families (2); RNA biosynthesis > transcriptional regulation > C2C2 transcription factor superfamily > transcription factor (YABBY) (1); RNA biosynthesis > transcriptional regulation > C2C2 transcription factor superfamily > transcription factor (DOF) (2)

RNA biosynthesis > transcriptional regulation > C2C2 transcription factor superfamily > transcription factor (BBX-DBB) (3):
AagrBONN_evm.TU.Sc2ySwM_228.2045, AagrBONN_evm.TU.Sc2ySwM_362.2140, AagrBONN_evm.TU.Sc2ySwM_344.4502

RNA biosynthesis > transcriptional regulation > C2C2 transcription factor superfamily > transcription factor (BBX-CO) (3):
- AagrBONN_evm.TU.Sc2ySwM_228.3663
- AagrBONN_evm.TU.Sc2ySwM_228.4182
- AagrBONN_evm.TU.Sc2ySwM_368.1736

RNA biosynthesis > transcriptional regulation > C2C2 transcription factor superfamily > GATA trancription factor families (2):
AagrBONN_evm.TU.Sc2ySwM_117.2579 AagrBONN_evm.TU.Sc2ySwM_368.1533

RNA biosynthesis > transcriptional regulation > C2C2 transcription factor superfamily > transcription factor (YABBY) (1):
- AagrBONN_evm.TU.Sc2ySwM_368.2072

RNA biosynthesis > transcriptional regulation > C2C2 transcription factor superfamily > transcription factor (DOF) (2):
- AagrBONN_evm.TU.Sc2ySwM_368.2193
- AagrBONN_evm.TU.Sc2ySwM_368.3002
